Isoprenoid biosynthesis in Defluviitoga tunisiensis

Genome GCF_000953715.1 (Thermotogota); 9 of 18 orthologous groups present.

- GpsA, Glycerol-3-phosphate dehydrogenase (COG0240; EC 1.1.1.94): DTL3_RS00585 (WP_197539534.1, 361 aa), DTL3_RS08045 (WP_045088268.1, 332 aa)
- GldA, Glycerol dehydrogenase (COG0371; EC 1.1.1.6): DTL3_RS02060 (WP_197539537.1, 389 aa)
- Dxr, 1-deoxy-D-xylulose 5-phosphate reductoisomerase (COG0743; EC 1.1.1.267): DTL3_RS06925 (WP_045088086.1, 384 aa)
- IspA, Geranylgeranyl pyrophosphate synthase (COG0142; EC 2.5.1.10): DTL3_RS08950 (WP_052670473.1, 288 aa)
- IspD, 2-C-methyl-D-erythritol 4-phosphate cytidylyltransferase (COG1211; EC 2.7.7.60): DTL3_RS09195 (WP_045088456.1, 227 aa)
- IspE, 4-diphosphocytidyl-2-C-methyl-D-erythritol 2-phosphate synthase (COG1947; EC 2.7.1.148): DTL3_RS01155 (WP_045087167.1, 255 aa)
- IspF, 2-C-methyl-D-erythritol 2,4-cyclodiphosphate synthase (COG0245; EC 4.6.1.12): DTL3_RS03805 (WP_171820581.1, 162 aa)
- IspG, 4-hydroxy-3-methylbut-2-enyl diphosphate synthase IspG/GcpE (COG0821; EC 1.17.7.1;EC 1.17.7.3): DTL3_RS06955 (WP_045088091.1, 346 aa)
- IspH, 4-Hydroxy-3-methylbut-2-enyl diphosphate reductase IspH (COG0761; EC 1.17.7.4): DTL3_RS09100 (WP_045088438.1, 279 aa)
Not found in this genome: GlpA (COG0578), DAK1 (COG2376), PksG (COG3425), HMG1 (COG1257), ERG12 (COG1577), ERG8 (COG3890), MVD1 (COG3407), Idi (COG1443), LldD (COG1304)
